Cell cycle organisation > mitosis and meiosis > meiotic recombination > meiotic crossover > FIGL1-FLIP meiotic crossover regulator complex > component FLIP
Lotus japonicus, MapMan bin assignment (PLAZA 5.0)

Identifier: 13.3.5.5.5.2
Parent bin: Cell cycle organisation > mitosis and meiosis > meiotic recombination > meiotic crossover > FIGL1-FLIP meiotic crossover regulator complex

Genes assigned to this bin (1):
- Lj5g0018955
